Organism: Halomonas aestuarii. Proteins placed by automatic annotation (unreviewed entries).

Sub-pathway: iminoaspartate from L-aspartate (oxidase route)
Step 1 of 1: L-aspartate oxidase (EC 1.4.3.16). Genes: BOX17_00510 (A0A1J0VC30)
  L-aspartate + O2 = iminosuccinate + H2O2 [RHEA:25876]

Sub-pathway: nicotinate D-ribonucleotide from nicotinate
Step 1 of 1: nicotinate phosphoribosyltransferase (EC 6.3.4.21). Genes: BOX17_04140 (A0A1J0VE06)
  5-phospho-alpha-D-ribose 1-diphosphate + nicotinate + ATP + H2O = nicotinate beta-D-ribonucleotide + ADP + phosphate + diphosphate [RHEA:36163]

Sub-pathway: nicotinate D-ribonucleotide from quinolinate
Step 1 of 1: nicotinate-nucleotide diphosphorylase (carboxylating) (EC 2.4.2.19). Genes: BOX17_11015 (A0A1J0VHD8)
  nicotinate beta-D-ribonucleotide + CO2 + diphosphate = quinolinate + 5-phospho-alpha-D-ribose 1-diphosphate + 2 H(+) [RHEA:12733]

Sub-pathway: deamido-NAD(+) from nicotinate D-ribonucleotide
Step 1 of 1: nicotinate-nucleotide adenylyltransferase (EC 2.7.7.18). Genes: nadD (BOX17_13840, A0A1J0VKR1)
  nicotinate beta-D-ribonucleotide + ATP + H(+) = deamido-NAD(+) + diphosphate [RHEA:22860]

Sub-pathway: NAD(+) from deamido-NAD(+) (L-Gln route)
Step 1 of 1: NAD(+) synthase (glutamine-hydrolyzing) (EC 6.3.5.1). Genes: nadE (BOX17_09430, A0A1J0VGJ1)
  deamido-NAD(+) + L-glutamine + ATP + H2O = L-glutamate + AMP + diphosphate + NAD(+) + H(+) [RHEA:24384]

Not placed at a step:
Other members. Genes: BOX17_10960 (A0A1J0VKN6)

Pathway: NAD(+) biosynthesis (cofactor biosynthesis) in Halomonas aestuarii.
